# Ascorbate and aldarate metabolism - Marichromatium purpuratum
KEGG pathway mpur00053
Organism: Marichromatium purpuratum (Prokaryotes > Bacteria > other Gammaproteobacteria > Marichromatium)
Projected from a reference pathway through KEGG orthologs, so not all of it need apply to this organism.
Only part of this genome's gene assignments is listed here.
Class: Metabolism > Carbohydrate metabolism

[UDP-GlcA/GalA biosynthesis, UDP-Glc => UDP-GlcA => UDP-GalA (module M00999, complete in this genome)]
1) UDP-glucose => UDP-glucuronate. UDP-glucose + H2O + 2 NAD+ <=> UDP-glucuronate + 2 NADH + 2 H+ (R00286, EC 1.1.1.22). Catalysed by UDPglucose 6-dehydrogenase: MARPU_03625.
2) UDP-glucuronate <=> UDP-D-galacturonate (R01385, EC 5.1.3.6). Catalysed by UDP-glucuronate 4-epimerase: MARPU_12115.

[Modules complete in this genome]
  UDP-GlcA/GalA biosynthesis, UDP-Glc => UDP-GlcA => UDP-GalA (M00999)
